# Acarbose and validamycin biosynthesis - Selenomonas sputigena
KEGG pathway ssg00525
Organism: Selenomonas sputigena (Prokaryotes > Bacteria > other Bacillota > Selenomonas)
The steps and any description are KEGG's general ones. This genome's genes are matched to them by orthology.
Class: Metabolism > Biosynthesis of other secondary metabolites

Reactions:
- D-Glucose 1-phosphate => dTDP-glucose. dTTP + D-Glucose 1-phosphate <=> Diphosphate + dTDP-glucose (R02328, EC 2.7.7.24). Catalysed by glucose-1-phosphate thymidylyltransferase: Selsp_0822.
- dTDP-glucose => dTDP-4-oxo-6-deoxy-D-glucose. dTDP-glucose <=> dTDP-4-oxo-6-deoxy-D-glucose + H2O (R06513, EC 4.2.1.46). Catalysed by dTDP-glucose 4,6-dehydratase: Selsp_0824.
